Organism: Brucella microti CCM 4915. Proteins placed by automatic annotation (unreviewed entries).

Sub-pathway: UDP from UMP (UMPK route)
Step 1 of 1: UMP kinase (EC 2.7.4.22). Genes: pyrH (BMI_I1171, C7LCB1)
  UMP + ATP = UDP + ADP [RHEA:24400]

Sub-pathway: CTP from UDP
Step 2 of 2: CTP synthase (glutamine hydrolyzing) (EC 6.3.4.2). Genes: pyrG (BMI_I1146, C7LC86)
  UTP + L-glutamine + ATP + H2O = CTP + L-glutamate + ADP + phosphate + 2 H(+) [RHEA:26426]
  UTP + NH4(+) + ATP = CTP + ADP + phosphate + 2 H(+) [RHEA:16597]
  L-glutamine + H2O = L-glutamate + NH4(+) [RHEA:15889]

Pathway: CTP biosynthesis via de novo pathway (pyrimidine metabolism) in Brucella microti CCM 4915.
